L-histidine degradation into L-glutamate in Rostratula benghalensis

Class: Amino-acid degradation. Proteins placed by automatic annotation (unreviewed entries).

Sub-pathway: N-formimidoyl-L-glutamate from L-histidine
Step 3 of 3: imidazolonepropionase (EC 3.5.2.7). Genes: Amdhd1 (ROSBEN_R13418, A0A7L0CJP3)
  4-imidazolone-5-propanoate + H2O = N-formimidoyl-L-glutamate [RHEA:23660]

Not placed at a step:
Other members. Genes: Ftcd (ROSBEN_R04023, A0A7L0D5F8)
